Methionine Metabolism in Komagataeibacter hansenii ATCC 23769
Subsystem of EMBL GEMs Komagataeibacter hansenii ATCC 23769, a genome-scale metabolic model of Komagataeibacter hansenii ATCC 23769. It holds 13 reactions and 11 genes.
The model file names no subsystems; reactions are grouped by the subsystem or pathway that their identifiers have in BiGG, VMH, KEGG or MetaCyc, so a group may be only a fragment of its pathway.

1. Adenosylhomocysteinase, EC 3.3.1.1
   S-Adenosyl-L-homocysteine + H2O ⇌ Adenosine + L-Homocysteine  (cytosol)
   Genes: WP_003621875.1

2. Methionine synthase, EC 2.1.1.13
   5-Methyltetrahydrofolate + L-Homocysteine → H+ + L-Methionine + 5,6,7,8-Tetrahydrofolate  (cytosol)
   Genes: WP_003617214.1

3. Methionine adenosyltransferase, EC 2.5.1.6
   ATP + H2O + L-Methionine → S-Adenosyl-L-methionine + Phosphate + Diphosphate  (cytosol)
   Genes: metK [WP_003616845_1]

4. Methionine oxidation (spontaneous)
   Hydrogen peroxide + L-Methionine → H2O + L-Methionine Sulfoxide  (cytosol)
   Genes: none (spontaneous)

5. L-methionine-S-oxide reductase, EC 1.8.4.14
   L-Methionine Sulfoxide + Reduced thioredoxin → H2O + L-Methionine + Oxidized thioredoxin  (cytosol)
   Genes: WP_003618368.1

6. Methionine oxidation 2 (spontaneous)
   Hydrogen peroxide + L-Methionine → H2O + L-methionine-R-sulfoxide  (cytosol)
   Genes: none (spontaneous)

7. L-methionine-R-sulfoxide reductase, EC 1.8.4.14
   L-methionine-R-sulfoxide + Reduced thioredoxin → H2O + L-Methionine + Oxidized thioredoxin  (cytosol)
   Genes: WP_003618368.1 or (WP_003621012.1 and trxA [WP_003622004_1]) or (WP_003621012.1 and WP_040512841.1)

8. Homoserine O trans acetylase, EC 2.3.1.31
   Acetyl-CoA + L-Homoserine ⇌ CoA + O Acetyl L homoserine  (cytosol)
   Genes: IFJ82_RS03130 [WP_048858817_1] or (metW [WP_003620274_1] and WP_003620275.1)

9. O acetylhomoserine  thiol  lyase, EC 2.5.1.49
   Hydrogen sulfide + O Acetyl L homoserine → Acetate + H+ + L-Homocysteine  (cytosol)

10. Metb1, EC 2.5.1.48
   L-Cysteine + O Acetyl L homoserine → Acetate + L-Cystathionine + H+  (cytosol)

11. Cystathionine b-lyase, EC 4.4.1.8
   L-Cystathionine + H2O → L-Homocysteine + Ammonium + Pyruvate  (cytosol)
   Genes: WP_003620190.1

12. Homoserine O-succinyltransferase, EC 2.3.1.46
   L-Homoserine + Succinyl-CoA → CoA + O-Succinyl-L-homoserine  (cytosol)
   Genes: IFJ82_RS03130 [WP_048858817_1]

13. O succinylhomoserine lyase  elimination   reversible, EC 4.2.99.9
   H2O + O-Succinyl-L-homoserine → 2-Oxobutanoate + H+ + Ammonium + Succinate  (cytosol)

Genes: WP_003621875.1, WP_003620190.1, IFJ82_RS03130, metW, WP_003620275.1, metK, WP_003617214.1, WP_003618368.1, WP_003621012.1, trxA, WP_040512841.1